Bacillus mycoides PAMC 29501
============================

Carbohydrate-active enzymes of this genome, by CAZy family (locus or protein name [GenBank protein]).
Taxonomy ID: 1405
Lineage: cellular organisms; Bacteria; Bacillati; Bacillota; Bacilli; Caryophanales; Bacillaceae; Bacillus; Bacillus cereus group
Glycoside Hydrolases (GH) in 31 proteins; GlycosylTransferases (GT) in 50 proteins; Carbohydrate Esterases (CE) in 13 proteins; Auxiliary Activitys (AA) in 5 proteins; Carbohydrate-Binding Modules (CBM) in 23 proteins

GH1 (2): RVY75_18495 [WOA62009.1]; RVY75_28630 [WOA66262.1]
GH3 (1): RVY75_14655 [WOA61324.1]
GH4 (1): RVY75_25700 (CelF) [WOA63347.1]
GH13 (5): RVY75_19770 [WOA62257.1]; RVY75_17100 (AmyS) [WOA61748.1]; RVY75_06055 [WOA64640.1]; RVY75_02130 [WOA63947.1]; RVY75_03240 (TreC) [WOA64140.1]
GH13+CBM20 (1): RVY75_28095 [WOA66535.1]
GH18 (2): RVY75_17580 [WOA61835.1]; RVY75_18290 [WOA61969.1]
GH18+CBM2 (1): RVY75_02235 [WOA63965.1]
GH23 (4): RVY75_16765 [WOA61687.1]; RVY75_08655 [WOA65128.1]; RVY75_29820 [WOA66590.1]; RVY75_27945 [WOA66510.1]
GH25 (2): RVY75_17980 [WOA61911.1]; RVY75_11360 [WOA65632.1]
GH32 (1): RVY75_03935 [WOA64246.1]
GH73 (1): RVY75_09170 [WOA65224.1]
GH113 (1): RVY75_15780 [WOA66115.1]
GH126 (1): RVY75_25770 [WOA63361.1]
GH170 (3): RVY75_04105 [WOA64279.1]; RVY75_04270 [WOA64311.1]; RVY75_04135 [WOA64285.1]
GHnc (1): RVY75_09970 [WOA65372.1]
GT1 (3): RVY75_13710 [WOA61150.1]; RVY75_13240 [WOA65967.1]; RVY75_10470 [WOA65467.1]
GT2 (14): RVY75_18155 [WOA61945.1]; RVY75_26780 [WOA63557.1]; RVY75_06355 [WOA64698.1]; RVY75_25845 [WOA63376.1]; RVY75_26765 [WOA63554.1]; RVY75_28850 [WOA66296.1]; RVY75_28855 [WOA66297.1]; RVY75_06335 [WOA64694.1]; RVY75_26755 [WOA63552.1]; RVY75_27590 [WOA66466.1]; RVY75_26000 [WOA63404.1]; RVY75_04475 [WOA64351.1]; RVY75_04470 [WOA64350.1]; RVY75_25995 [WOA63403.1]
GT2+GT2 (2): RVY75_02525 [WOA64021.1]; RVY75_02540 [WOA66022.1]
GT4 (7): RVY75_18160 [WOA61946.1]; RVY75_18140 [WOA61942.1]; RVY75_18165 [WOA61947.1]; RVY75_18145 [WOA61943.1]; RVY75_23450 [WOA66173.1]; RVY75_26725 [WOA63547.1]; RVY75_07980 (BshA) [WOA65010.1]
GT5 (1): RVY75_24060 (GlgA) [WOA63063.1]
GT26 (1): RVY75_26720 [WOA63546.1]
GT28 (4): RVY75_19245 (MurG) [WOA62155.1]; RVY75_20995 [WOA62485.1]; RVY75_18425 [WOA61996.1]; RVY75_02560 [WOA64027.1]
GT35 (1): RVY75_24055 (GlgP) [WOA63062.1]
GT51 (8): RVY75_15495 [WOA61478.1]; RVY75_08045 [WOA65022.1]; RVY75_05630 [WOA64561.1]; RVY75_11415 [WOA65642.1]; RVY75_28745 [WOA66282.1]; RVY75_07565 [WOA64930.1]; RVY75_26510 [WOA63504.1]; RVY75_02805 [WOA64057.1]
GT119 (7): RVY75_19430 [WOA62190.1]; RVY75_19250 (SpovE) [WOA62156.1]; RVY75_20515 [WOA62397.1]; RVY75_28245 [WOA66559.1]; RVY75_05485 [WOA64533.1]; RVY75_06330 [WOA64693.1]; RVY75_28610 [WOA66568.1]
GT122 (1): RVY75_18150 [WOA61944.1]
GTnc (1): RVY75_28820 (PseG) [WOA66290.1]
CE4 (10): RVY75_14370 [WOA61271.1]; RVY75_17630 (PdaB) [WOA61845.1]; RVY75_15225 [WOA61431.1]; RVY75_18715 [WOA62053.1]; RVY75_09980 [WOA65374.1]; RVY75_09320 [WOA65252.1]; RVY75_00870 (PdaB) [WOA63751.1]; RVY75_09930 [WOA65364.1]; RVY75_25675 [WOA63342.1]; RVY75_02430 (PdaA) [WOA64002.1]
CE9 (2): RVY75_09235 (NagA) [WOA65235.1]; RVY75_19985 (NagA) [WOA66147.1]
CE14 (1): RVY75_07975 (Bshb1) [WOA65009.1]
AA10 (1): RVY75_13835 [WOA61175.1]
AA10+CBM5 (4): RVY75_13700 [WOA61148.1]; RVY75_29330 [WOA66376.1]; RVY75_12390 [WOA65814.1]; RVY75_11500 [WOA65657.1]
CBM5 (3): RVY75_28545 [WOA66248.1]; RVY75_28550 [WOA66249.1]; RVY75_28040 [WOA66525.1]
CBM13 (1): RVY75_28655 [WOA66267.1]
CBM32 (1): RVY75_29540 [WOA66666.1]
CBM32+CBM32 (1): RVY75_28175 [WOA66547.1]
CBM34+GH13 (1): RVY75_19765 [WOA62256.1]
CBM41+CBM48+GH13 (1): RVY75_12795 (PulA) [WOA65887.1]
CBM48+GH13 (1): RVY75_24075 (GlgB) [WOA63066.1]
CBM50 (4): RVY75_21995 (SpoviD) [WOA62679.1]; RVY75_21835 (ExsA) [WOA62647.1]; RVY75_07685 [WOA64954.1]; RVY75_07720 [WOA64960.1]
CBM50+CBM50 (1): RVY75_18505 [WOA62011.1]
CBM68+CBM48+GH13 (1): RVY75_23170 (PulA) [WOA62895.1]